Organism: Synechococcus elongatus PCC 7942 = FACHB-805. Proteins placed by automatic annotation (unreviewed entries).

Sub-pathway: N(2)-acetyl-L-ornithine from L-glutamate
Step 1 of 4: amino-acid N-acetyltransferase (EC 2.3.1.1); glutamate N-acetyltransferase (EC 2.3.1.35). Genes: argJ (Synpcc7942_1896, Q31LZ3)
  L-glutamate + acetyl-CoA = N-acetyl-L-glutamate + CoA + H(+) [RHEA:24292]
  N(2)-acetyl-L-ornithine + L-glutamate = N-acetyl-L-glutamate + L-ornithine [RHEA:15349]
Step 4 of 4: acetylornithine transaminase (EC 2.6.1.11). Genes: argD (Synpcc7942_0943, Q31PP6)
  N(2)-acetyl-L-ornithine + 2-oxoglutarate = N-acetyl-L-glutamate 5-semialdehyde + L-glutamate [RHEA:18049]

Sub-pathway: carbamoyl phosphate from bicarbonate
Step 1 of 1: carbamoyl-phosphate synthase (glutamine-hydrolyzing) (EC 6.3.5.5); carbamoyl-phosphate synthase (ammonia) (EC 6.3.4.16). Genes: carB (Synpcc7942_0711, Q31QC6)
  hydrogencarbonate + L-glutamine + 2 ATP + H2O = carbamoyl phosphate + L-glutamate + 2 ADP + phosphate + 2 H(+) [RHEA:18633]
  hydrogencarbonate + NH4(+) + 2 ATP = carbamoyl phosphate + 2 ADP + phosphate + 2 H(+) [RHEA:18029]

Pathway: L-arginine biosynthesis (amino-acid biosynthesis) in Synechococcus elongatus PCC 7942 = FACHB-805.
